Pathway: Citrate cycle (TCA cycle) - Thermoflavifilum sp.
KEGG pathway theo00020
Organism: Thermoflavifilum sp. (Prokaryotes > Bacteria > Bacteroidota > Thermoflavifilum)
Derived from the reference map by orthology, which does not show that the pathway is active here.
Class: Metabolism > Carbohydrate metabolism

The citrate cycle (TCA cycle, Krebs cycle) is an important aerobic pathway for the final steps of the oxidation of carbohydrates and fatty acids. The cycle starts with acetyl-CoA, the activated form of acetate, derived from glycolysis and pyruvate oxidation for carbohydrates and from beta oxidation of fatty acids. The two-carbon acetyl group in acetyl-CoA is transferred to the four-carbon compound of oxaloacetate to form the six-carbon compound of citrate. In a series of reactions two carbons in citrate are oxidized to CO2 and the reaction pathway supplies NADH for use in the oxidative phosphorylation and other metabolic processes. The pathway also supplies important precursor metabolites including 2-oxoglutarate. At the end of the cycle the remaining four-carbon part is transformed back to oxaloacetate. According to the genome sequence data, many organisms seem to lack genes for the full cycle, but contain genes for specific segments.

## Citrate cycle (TCA cycle, Krebs cycle) (module M00009, complete in this genome)
Step 1: Acetyl-CoA + Oxaloacetate <=> Citrate. Citrate + CoA <=> Acetyl-CoA + H2O + Oxaloacetate (R00351, EC 2.3.3.1). Catalysed by citrate synthase: IMW88_02295.
Step 2: Citrate <=> Isocitrate. Citrate <=> cis-Aconitate + H2O (R01325, EC 4.2.1.3). Catalysed by aconitate hydratase: acnA (IMW88_11805). Then: Isocitrate <=> cis-Aconitate + H2O (R01900, EC 4.2.1.3). Catalysed by aconitate hydratase: acnA. Alternatively: Citrate <=> Isocitrate (R01324, EC 4.2.1.3). Catalysed by aconitate hydratase: acnA.
Step 3: Isocitrate => 2-Oxoglutarate. Isocitrate + NADP+ <=> Oxalosuccinate + NADPH + H+ (R01899, EC 1.1.1.42). Catalysed by isocitrate dehydrogenase: icd (IMW88_09375), IMW88_10555. Then: Oxalosuccinate <=> 2-Oxoglutarate + CO2 (R00268, EC 1.1.1.42). Catalysed by isocitrate dehydrogenase: icd, IMW88_10555. Alternatively: Isocitrate + NADP+ <=> 2-Oxoglutarate + CO2 + NADPH + H+ (R00267, EC 1.1.1.42). Catalysed by isocitrate dehydrogenase: icd, IMW88_10555.
Step 4: 2-Oxoglutarate + Enzyme N6-(lipoyl)lysine => [Dihydrolipoyllysine-residue succinyltransferase] S-succinyldihydrolipoyllysine. 2-Oxoglutarate + Thiamin diphosphate <=> 3-Carboxy-1-hydroxypropyl-ThPP + CO2 (R00621, EC 1.2.4.2). Catalysed by 2-oxoglutarate dehydrogenase E1 component: IMW88_01065. Then: 3-Carboxy-1-hydroxypropyl-ThPP + Enzyme N6-(lipoyl)lysine <=> [Dihydrolipoyllysine-residue succinyltransferase] S-succinyldihydrolipoyllysine + Thiamin diphosphate (R03316, EC 1.2.4.2). Catalysed by 2-oxoglutarate dehydrogenase E1 component: IMW88_01065. Alternatively: 2-Oxoglutarate + Enzyme N6-(lipoyl)lysine <=> [Dihydrolipoyllysine-residue succinyltransferase] S-succinyldihydrolipoyllysine + CO2 (R01700, EC 1.2.4.2). Catalysed by 2-oxoglutarate dehydrogenase E1 component: IMW88_01065.
Step 5: [Dihydrolipoyllysine-residue succinyltransferase] S-succinyldihydrolipoyllysine <=> Succinyl-CoA + Enzyme N6-(dihydrolipoyl)lysine. Succinyl-CoA + Enzyme N6-(dihydrolipoyl)lysine <=> CoA + [Dihydrolipoyllysine-residue succinyltransferase] S-succinyldihydrolipoyllysine (R02570, EC 2.3.1.61). Catalysed by 2-oxoglutarate dehydrogenase E2 component (dihydrolipoamide succinyltransferase): odhB (IMW88_01060), IMW88_10770.
Step 6: Enzyme N6-(dihydrolipoyl)lysine <=> Enzyme N6-(lipoyl)lysine. Enzyme N6-(dihydrolipoyl)lysine + NAD+ <=> Enzyme N6-(lipoyl)lysine + NADH + H+ (R07618, EC 1.8.1.4). Catalysed by dihydrolipoyl dehydrogenase: lpdA (IMW88_11090).
* Alternative to steps 4-5: 2-Oxoglutarate <=> Succinyl-CoA. 2 Reduced ferredoxin + Succinyl-CoA + CO2 + 2 H+ <=> 2 Oxidized ferredoxin + 2-Oxoglutarate + CoA (R01197, EC 1.2.7.11, 1.2.7.3). Catalysed by 2-oxoglutarate/2-oxoacid ferredoxin oxidoreductase subunit beta: IMW88_02695.
Step 7: Succinyl-CoA <=> Succinate. ATP + Succinate + CoA <=> ADP + Orthophosphate + Succinyl-CoA (R00405, EC 6.2.1.5). Catalysed by succinyl-CoA synthetase alpha subunit: sucD (IMW88_05795); succinyl-CoA synthetase beta subunit: sucC (IMW88_09385).
Step 8: Succinate <=> Fumarate. Quinone + Succinate <=> Hydroquinone + Fumarate (R02164, EC 1.3.5.1). Catalysed by succinate dehydrogenase flavoprotein subunit: IMW88_07860; succinate dehydrogenase iron-sulfur subunit: IMW88_07865; succinate dehydrogenase cytochrome b subunit: IMW88_07855.
Step 9: Fumarate <=> (S)-Malate. (S)-Malate <=> Fumarate + H2O (R01082, EC 4.2.1.2). Catalysed by fumarate hydratase, class II: fumC (IMW88_02595).
Step 10: (S)-Malate <=> Oxaloacetate. (S)-Malate + NAD+ <=> Oxaloacetate + NADH + H+ (R00342, EC 1.1.1.37). Catalysed by malate dehydrogenase: mdh (IMW88_11230).

## Pyruvate oxidation, pyruvate => acetyl-CoA (module M00307, complete in this genome)
Step 1: Pyruvate + Thiamin diphosphate => 2-(alpha-Hydroxyethyl)thiamine diphosphate. Pyruvate + Thiamin diphosphate <=> 2-(alpha-Hydroxyethyl)thiamine diphosphate + CO2 (R00014, EC 1.2.4.1). Catalysed by pyruvate dehydrogenase E1 component subunit alpha: pdhA (IMW88_09040); pyruvate dehydrogenase E1 component subunit beta: IMW88_08525.
Step 2: 2-(alpha-Hydroxyethyl)thiamine diphosphate + Enzyme N6-(lipoyl)lysine <=> [Dihydrolipoyllysine-residue acetyltransferase] S-acetyldihydrolipoyllysine + Thiamin diphosphate (R03270, EC 1.2.4.1). Catalysed by pyruvate dehydrogenase E1 component subunit alpha: pdhA; pyruvate dehydrogenase E1 component subunit beta: IMW88_08525.
Step 3: [Dihydrolipoyllysine-residue acetyltransferase] S-acetyldihydrolipoyllysine <=> Acetyl-CoA + Enzyme N6-(dihydrolipoyl)lysine. Acetyl-CoA + Enzyme N6-(dihydrolipoyl)lysine <=> CoA + [Dihydrolipoyllysine-residue acetyltransferase] S-acetyldihydrolipoyllysine (R02569, EC 2.3.1.12). Catalysed by pyruvate dehydrogenase E2 component (dihydrolipoyllysine-residue acetyltransferase): IMW88_05450.
* Alternative to steps 1-3: Pyruvate => Acetyl-CoA. Pyruvate + CoA + NAD+ <=> Acetyl-CoA + CO2 + NADH + H+ (R00209, EC 1.2.1.104). Catalysed by pyruvate dehydrogenase E1 component subunit alpha: pdhA; pyruvate dehydrogenase E1 component subunit beta: IMW88_08525; dihydrolipoyl dehydrogenase: lpdA; pyruvate dehydrogenase E2 component (dihydrolipoyllysine-residue acetyltransferase): IMW88_05450. Alternatively: 2 Reduced ferredoxin + Acetyl-CoA + CO2 + 2 H+ <=> 2 Oxidized ferredoxin + Pyruvate + CoA (R01196, EC 1.2.7.11). Catalysed by 2-oxoglutarate/2-oxoacid ferredoxin oxidoreductase subunit beta: IMW88_02695.
Step 4: Enzyme N6-(dihydrolipoyl)lysine <=> Enzyme N6-(lipoyl)lysine. Reaction R07618 (lpdA), as in step 6 of module M00009.

## Further reactions
* Oxaloacetate => Phosphoenolpyruvate. ATP + Oxaloacetate <=> ADP + Phosphoenolpyruvate + CO2 (R00341, EC 4.1.1.49). Catalysed by phosphoenolpyruvate carboxykinase (ATP): IMW88_01000.

## Modules complete in this genome
* Citrate cycle, first carbon oxidation, oxaloacetate => 2-oxoglutarate (M00010)
* Citrate cycle, second carbon oxidation, 2-oxoglutarate => oxaloacetate (M00011)
* Gluconeogenesis, oxaloacetate => fructose-6P (M00003)
* Citrate cycle (TCA cycle, Krebs cycle) (M00009)
* Pyruvate oxidation, pyruvate => acetyl-CoA (M00307)
* Methylcitrate cycle (M00982)
